699240.12 (emmamglass/Bacterial_Pathogens_GENRE_Database): Nitrogen metabolism
Organism: Candidatus Lachnocurva vaginae
5 reactions and 6 genes.
The model file names no subsystems; reactions are grouped by the subsystem or pathway that their identifiers have in BiGG, VMH, KEGG or MetaCyc, so a group may be only a fragment of its pathway.
The model names genes by KEGG entries, such as bpb:bpr_I2540. These are probably homologs, not this organism's own genes.

reaction | equation | compartment | EC | gene rule | PMID
ATP:carbamate phosphotransferase | Carbamate + ATP <-> ADP + Carbamoylphosphate | cytosol | 2.7.2.2 | bpb:bpr_I2540 or haxi:HAALTHF_04080n or ped:ING2D1G_0945 | -
Hydroxylamine Reductase (Nadh) | Hydroxylamine + NADH + 2 H+ -> H2O + NAD + NH3 | cytosol | 1.7.1.10, 1.7.99.1 | cpro:CPRO_12320 | -
Nitrous-Oxide:Ferricytochrome-C Oxidoreductase | 2 NO + AH2 <-> Nitrous oxide + H2O + A | cytosol | 1.7.2.5 | tam:Theam_1825 | -
Hydrazine:Acceptor Oxidoreductase | Hydrazine + A <-> N2 + AH2 | cytosol | 1.7.99.8 | - | -
reduced ferredoxin:dinitrogen oxidoreductase (ATP-hydrolysing) | N2 + 16 H2O + 16 ATP + 8 Reducedferredoxin <-> H2 + 16 ADP + 16 Phosphate + 2 NH3 + 6 H+ + 8 Oxidizedferredoxin | cytosol | 1.18.6.1 | mvn:Mevan_1152 | -